Organism: Caballeronia pedi. Proteins placed by automatic annotation (unreviewed entries).

Sub-pathway: N-formimidoyl-L-glutamate from L-histidine
Step 1 of 3: histidine ammonia-lyase (EC 4.3.1.3). Genes: hutH (AWB80_02006, A0A158A9X0)
  L-histidine = trans-urocanate + NH4(+) [RHEA:21232]
Step 2 of 3: urocanate hydratase (EC 4.2.1.49). Genes: hutU (AWB80_02026, A0A158AB30)
  4-imidazolone-5-propanoate = trans-urocanate + H2O [RHEA:13101]
Step 3 of 3: imidazolonepropionase (EC 3.5.2.7). Genes: hutI (AWB80_02025, A0A158AAT5)
  4-imidazolone-5-propanoate + H2O = N-formimidoyl-L-glutamate [RHEA:23660]

Pathway: L-histidine degradation into L-glutamate (amino-acid degradation) in Caballeronia pedi.
